Lipid IV(A) biosynthesis in Steroidobacter denitrificans

Class: Glycolipid biosynthesis. Proteins placed by automatic annotation (unreviewed entries).

Sub-pathway: lipid IV(A) from (3R)-3-hydroxytetradecanoyl-[acyl-carrier-protein] and UDP-N-acetyl-alpha-D-glucosamine
Step 1 of 6: acyl-[acyl-carrier-protein]--UDP-N-acetylglucosamine O-acyltransferase (EC 2.3.1.129). Genes: lpxA (ACG33_09620, A0A127FCP8)
  a (3R)-hydroxyacyl-[ACP] + UDP-N-acetyl-alpha-D-glucosamine = a UDP-3-O-[(3R)-3-hydroxyacyl]-N-acetyl-alpha-D-glucosamine + holo-[ACP] [RHEA:67812]
Step 2 of 6: UDP-3-O-acyl-N-acetylglucosamine deacetylase (EC 3.5.1.108). Genes: lpxC (ACG33_01730, A0A127F5Z7)
  a UDP-3-O-[(3R)-3-hydroxyacyl]-N-acetyl-alpha-D-glucosamine + H2O = a UDP-3-O-[(3R)-3-hydroxyacyl]-alpha-D-glucosamine + acetate [RHEA:67816]
Step 4 of 6: UDP-2,3-diacylglucosamine diphosphatase (EC 3.6.1.54). Genes: lpxH (ACG33_10335, A0A127FD25)
  UDP-2-N,3-O-bis[(3R)-3-hydroxytetradecanoyl]-alpha-D-glucosamine + H2O = 2-N,3-O-bis[(3R)-3-hydroxytetradecanoyl]-alpha-D-glucosaminyl 1-phosphate + UMP + 2 H(+) [RHEA:25213]
Step 6 of 6: tetraacyldisaccharide 4'-kinase (EC 2.7.1.130). Genes: lpxK (ACG33_09270, A0A127FCC0)
  a lipid A disaccharide + ATP = a lipid IVA + ADP + H(+) [RHEA:67840]
